Organism: Danio rerio

Inferred computationally, by protein orthology, from the curated human pathway; names of forms and residue numbers follow that pathway's proteins.

Steps (the source gives no order):

1. FMO3:FAD N-oxidises TMA to TMAO
Equation: NADPH + TMA + O2 + H+ -> NADP+ + TMAO + H2O
Compartment: endoplasmic reticulum lumen
Enzyme or catalyst: FMO3:FAD [endoplasmic reticulum membrane], N,N-dimethylaniline monooxygenase activity (EC 1.14.13.8)
Where:
  TMA = trimethylamine
  TMAO = trimethylamine N-oxide
  FMO3:FAD = complex of Homologues of FMO3, FAD
  Homologues of FMO3 = any of si:dkey-239i20.4(2-532), si:dkey-239i20.2(2-532), fmo5(2-532)
PMID: 4195988, 5048998, 23563705, 9536088

2. FMO1:FAD N-oxidises TAM
Equation: NADPH + TAM + O2 + H+ -> TAMO + NADP+ + H2O
Compartment: endoplasmic reticulum lumen
Enzyme or catalyst: FMO1:FAD [endoplasmic reticulum membrane], N,N-dimethylaniline monooxygenase activity (EC 1.14.13.8)
Where:
  TAM = tamoxifen [Guide to Pharmacology:1016]
  TAMO = tamoxifen N-oxide
  FMO1:FAD = complex of FAD, Homologues of FMO1
  Homologues of FMO1 = any of si:dkey-239i20.4(2-532), si:dkey-239i20.2(2-532), fmo5(2-532)
PMID: 15987777

3. FMO2:FAD:Mg2+ S-oxidises MTZ
Equation: NADPH + O2 + H+ + MTZ -> NADP+ + MTZ-SOX + H2O
Compartment: endoplasmic reticulum lumen
Enzyme or catalyst: FMO2:FAD:Mg2+ [endoplasmic reticulum membrane], monooxygenase activity
Where:
  MTZ = methimazole
  MTZ-SOX = methimazole S-oxide
  FMO2:FAD:Mg2+ = complex of FAD, Mg2+, Homologues of FMO2
  Homologues of FMO2 = any of si:dkey-239i20.4(2-535), si:dkey-239i20.2(2-535), fmo5(2-535)
PMID: 11744609

Members (3): fmo5, si:dkey-239i20.2, si:dkey-239i20.4

Pathway: FMO oxidises nucleophiles
Reactome R-DRE-217271; GO: xenobiotic metabolic process (GO:0006805)

Parent pathway: Phase I - Functionalization of compounds

PMID: 15922018, 12951812